EMBL GEMs Sinomonas atrocyanea KCTC 3377: Fatty Acid Degradation
Organism: Sinomonas atrocyanea KCTC 3377
3 reactions and 6 genes.
The model file names no subsystems; reactions are grouped by the subsystem or pathway that their identifiers have in BiGG, VMH, KEGG or MetaCyc, so a group may be only a fragment of its pathway.

reaction | equation | compartment | EC | gene rule | PMID
Acyl-CoA dehydrogenase (butanoyl-CoA) | Crotonoyl-CoA + H+ + NADH => Butanoyl-CoA + NAD+ | cytosol | 1.3.99.2 | WP_066494885.1 or WP_066494986.1 or WP_066497193.1 | -
Acyl-CoA dehydrogenase (hexanoyl-CoA) | H+ + Trans-Hex-2-enoyl-CoA + NADH => Hexanoyl-CoA (n-C6:0CoA) + NAD+ | cytosol | 1.3.1.44 | WP_066494885.1 or WP_066494986.1 | -
Fatty acid  CoA ligase  tetradecanoate | ATP + CoA + Tetradecanoate (n-C14:0) => AMP + Diphosphate + Tetradecanoyl-CoA (n-C14:0CoA) | cytosol | - | WP_066496738.1 or WP_066497665.1 or WP_066499740.1 | -